A KEGG organism pathway
Organism: 'Nostoc azollae' 0708 (Prokaryotes > Bacteria > Cyanobacteriota > Trichormus)
Derived from the reference map by orthology, which does not show that the pathway is active here.
Only part of this genome's gene assignments is listed here.

## Reactions
  2,4-Diamino-6-nitrotoluene <=> 2,4-Diamino-6-hydroxylaminotoluene (R08034, EC 1.12.99.6). Catalysed by uptake hydrogenase small subunit: Aazo_3866; uptake hydrogenase large subunit: Aazo_3865.

This pathway is Nitrotoluene degradation - 'Nostoc azollae' 0708.
KEGG pathway naz00633
Class: Metabolism > Xenobiotics biodegradation and metabolism
